Flavobacterium_frigidarium_S25_bc21_testmultiplegenomes (TheMEMOLab/SalmonMicrobialGenomeAtlas_SMGA): genome-scale metabolic model of Flavobacterium frigidarium
File Flavobacterium_frigidarium_S25_bc21_testmultiplegenomes.mat in the GitHub repository TheMEMOLab/SalmonMicrobialGenomeAtlas_SMGA.
Created by DEMETER, Molecular Systems Physiology group

The model has 1058 reactions, 1004 metabolites and 725 genes. Metabolites by compartment: cytosol 942, extracellular space 62.

Subsystems (reactions, genes):
- Glycerophospholipid metabolism: 128, 23
- Fatty acid synthesis: 96, 17
- Exchange/demand reaction: 69, 103
- Transport, extracellular: 66, 52
- Nucleotide interconversion: 61, 39
- Cell wall biosynthesis: 33, 25
- Lipopolysaccharide biosynthesis: 31, 16
- Valine, leucine, and isoleucine metabolism: 30, 22
- Glycolysis/gluconeogenesis: 29, 33
- Folate metabolism: 22, 19
- Pyrimidine synthesis: 22, 10
- Methionine and cysteine metabolism: 20, 26
- Citric acid cycle: 18, 15
- Arginine and proline metabolism: 18, 11
- Pyruvate metabolism: 18, 23
- Peptide metabolism: 18, 4
- Ubiquinone and other terpenoid-quinone biosynthesis: 18, 7
- Glycine, serine, alanine, and threonine metabolism: 17, 25
- Reactions with no subsystem: 17, 41
- Histidine metabolism: 16, 15
- Phenylalanine metabolism: 15, 16
- Tryptophan metabolism: 14, 12
- Purine synthesis: 13, 11
- Pentose phosphate pathway: 13, 13
- Vitamin B12 metabolism: 12, 5
- CoA synthesis: 12, 8
- Lysine metabolism: 11, 8
- NAD metabolism: 11, 11
- Pyrimidine catabolism: 10, 8
- Vitamin B6 metabolism: 10, 6
- Alanine and aspartate metabolism: 10, 15
- Vitamin B2 metabolism: 10, 10
- Fatty acid oxidation: 9, 9
- Purine catabolism: 9, 10
- Glutamate metabolism: 9, 14
- Heme synthesis: 9, 9
- Fructose and mannose metabolism: 9, 12
- Tyrosine metabolism: 7, 11
- Aminosugar metabolism: 7, 11
- Thiamine metabolism: 7, 6
- Terpenoid backbone biosynthesis: 7, 2
- Propanoate metabolism: 6, 8
- Urea cycle: 6, 11
- Butanoate metabolism: 6, 10
- Biotin metabolism: 6, 7
- Pentose and glucuronate interconversions: 5, 5
- Glutathione metabolism: 5, 6
- Starch and sucrose metabolism: 5, 5
- Cholesterol metabolism: 5, 3
- Squalene and cholesterol synthesis: 5, 4
- Galactose metabolism: 5, 8
- Beta-alanine metabolism: 4, 3
- Nucleotide salvage pathway: 4, 4
- Tetrahydrobiopterin metabolism: 4, 8
- Glyoxylate and dicarboxylate metabolism: 4, 6
- Sulfur metabolism: 4, 9
- Unassigned: 4, 5
- Others: 3, 4
- ROS detoxification: 3, 8
- Aminobenzoate degradation: 2, 2
- Nucleotide sugar metabolism: 2, 4
- Benzoate degradation: 1, 2
- Caprolactam degradation: 1, 1
- Miscellaneous: 1, 2
- Inorganic ion metabolism: 1, 1
- Geraniol degradation: 1, 1
- Biosynthesis of siderophore group nonribosomal peptides: 1, 1
- Oxidative phosphorylation: 1, 1
- Selenoamino acid metabolism: 1, 1
- CoA catabolism: 1, 1